Organism: Chenopodium quinoa
Source: MapMan bin assignment (PLAZA 5.0)

Genes assigned to this bin (2):
- LOC110732363 (peroxisomal acyl-coenzyme A oxidase 1-like)
- LOC110722825 (peroxisomal acyl-coenzyme A oxidase 1-like)

MapMan bin: Phytohormone action > jasmonic acid > biosynthesis > OPC-8:CoA oxidase (ACX1)
Identifier: 11.7.1.8
Parent bin: Phytohormone action > jasmonic acid > biosynthesis
